Beta-alanine metabolism in Raoultella ornithinolytica ornithinolytica strain S12
Subsystem of AGORA2 Raoultella ornithinolytica ornithinolytica strain S12, a genome-scale metabolic model of Raoultella ornithinolytica ornithinolytica strain S12, version 2.01. It holds 5 reactions and 8 genes.

- 4-Aminobutanal + H2O + NAD+ -> 4-Aminobutanoate + 2 H+ + NADH in the cytosol. Aminobutyraldehyde Dehydrogenase (EC 1.2.1.-, 1.2.1.19, 1.2.1.3), encoded by (TE10_RS20355 or TE10_RS24070 or TE10_RS21820 or TE10_RS23705) or (TE10_RS13500 or TE10_RS13480). Rhea 19108; KEGG R02549; MetaNetX MNXR95191.
- 4-Aminobutanal + H2O + NADP+ <-> 4-Aminobutanoate + 2 H+ + NADPH in the cytosol. 4-Aminobutyraldehyde:nad[c]+ oxidoreductase (EC 1.2.1.3), encoded by TE10_RS23705 or TE10_RS21820 or TE10_RS24070 or TE10_RS20355. MetaNetX MNXR14923.
- L-aspartate + H+ -> beta-alanine + CO2 in the cytosol. Aspartate 1-Decarboxylase (EC 4.1.1.11, 4.1.1.15), encoded by TE10_RS06435. Rhea 19500; KEGG R00489; MetaNetX MNXR96077.
- beta-alanine + Pyruvate <-> L-alanine + 3-oxopropanoate in the cytosol. B-alanine-pyruvate aminotransferase (EC 2.6.1.18), encoded by TE10_RS24075. MetaNetX MNXR738.
- beta-Aminopropion aldehyde + H2O + NAD+ -> beta-alanine + 2 H+ + NADH in the cytosol. Beta-Aminopropion Aldehyde:NAD+ Oxidoreductase, encoded by TE10_RS24070 or TE10_RS20355 or TE10_RS21820 or TE10_RS23705. MetaNetX MNXR95891.

Genes: TE10_RS20355, TE10_RS24070, TE10_RS21820, TE10_RS23705, TE10_RS13500, TE10_RS13480, TE10_RS24075, TE10_RS06435